Organism: Actinidia chinensis
Source: MapMan bin assignment (PLAZA 5.0)

Genes assigned to this bin (1):
- Actinidia17118

MapMan bin: Cell cycle organisation > cell cycle control > cyclin-dependent regulation > cyclin-dependent protein kinase complex > catalytic component CDKD
Identifier: 13.1.1.2.4
Parent bin: Cell cycle organisation > cell cycle control > cyclin-dependent regulation > cyclin-dependent protein kinase complex
